Pathway: Pentose and glucuronate interconversions - Caballeronia sp. SBC2
KEGG pathway caba00040
Organism: Caballeronia sp. SBC2 (Prokaryotes > Bacteria > Betaproteobacteria > Caballeronia)
Genes are placed on KEGG's reference pathway by orthology. The organism may not use every step.
Class: Metabolism > Carbohydrate metabolism

## Reactions
UDP-glucose <=> UDP-glucuronate. UDP-glucose + H2O + 2 NAD+ <=> UDP-glucuronate + 2 NADH + 2 H+ (R00286, EC 1.1.1.22). Catalysed by UDPglucose 6-dehydrogenase: tuaD (SBC2_26790), rkpK (SBC2_28460).
D-Glucuronate <=> L-Gulonate. L-Gulonate + NADP+ <=> D-Glucuronate + NADPH + H+ (R01481, EC 1.1.1.2). Catalysed by alcohol dehydrogenase (NADP+): SBC2_37080.
D-Xylulose <=> D-Xylulose 5-phosphate. ATP + D-Xylulose <=> ADP + D-Xylulose 5-phosphate (R01639, EC 2.7.1.17). Catalysed by xylulokinase: xylB_1 (SBC2_06710), xylB_2 (SBC2_06950).
D-Glucose 1-phosphate => UDP-glucose. UTP + D-Glucose 1-phosphate <=> Diphosphate + UDP-glucose (R00289, EC 2.7.7.9). Catalysed by UTP--glucose-1-phosphate uridylyltransferase: gtaB_1 (SBC2_24920), gtaB_2 (SBC2_28230), gtaB_3 (SBC2_28260).
D-Mannonate <=> 2-Dehydro-3-deoxy-D-gluconate. D-Mannonate <=> 2-Dehydro-3-deoxy-D-gluconate + H2O (R05606, EC 4.2.1.8). Catalysed by mannonate dehydratase: uxuA (SBC2_17990); mannonate dehydratase: SBC2_47110.
D-Tagaturonate => D-Altronate. D-Altronate + NAD+ <=> D-Tagaturonate + NADH + H+ (R02555, EC 1.1.1.58). Catalysed by tagaturonate reductase: uxaB (SBC2_31760).
D-Altronate => 2-Dehydro-3-deoxy-D-gluconate. D-Altronate <=> 2-Dehydro-3-deoxy-D-gluconate + H2O (R01540, EC 4.2.1.7). Catalysed by altronate dehydratase large subunit: suyB_2 (SBC2_54820).
D-Xylose => D-Xylonolactone. D-Xylose + NAD+ <=> D-Xylonolactone + NADH + H+ (R01429, EC 1.1.1.175). Catalysed by D-xylose 1-dehydrogenase: SBC2_30310.
D-Xylonate <=> 2-Dehydro-3-deoxy-D-xylonate. D-Xylonate <=> 2-Dehydro-3-deoxy-D-xylonate + H2O (R02429, EC 4.2.1.82). Catalysed by xylonate dehydratase: araC_2 (SBC2_37110), araC_4 (SBC2_46890).
2,5-Dioxopentanoate => 2-Oxoglutarate. 2,5-Dioxopentanoate + NADP+ + H2O <=> 2-Oxoglutarate + NADPH + H+ (R00264, EC 1.2.1.26). Catalysed by 2,5-dioxopentanoate dehydrogenase: LhpG (SBC2_66660), SBC2_68740.
2,5-Dioxopentanoate => 2-Oxoglutarate. 2,5-Dioxopentanoate + NAD+ + H2O <=> 2-Oxoglutarate + NADH + H+ (R11768, EC 1.2.1.-). Catalysed by alpha-ketoglutaric semialdehyde dehydrogenase: aldHT_1 (SBC2_50810), aldHT_2 (SBC2_81660).
D-Xylose <=> D-Xylulose (R01432, EC 5.3.1.5). Catalysed by xylose isomerase: xylA (SBC2_63580).
D-Ribulose 5-phosphate <=> D-Xylulose 5-phosphate (R01529, EC 5.1.3.1). Catalysed by ribulose-phosphate 3-epimerase: rpe (SBC2_31380).
D-Ribulose <=> D-Ribulose 5-phosphate. ATP + D-Ribulose <=> ADP + D-Ribulose 5-phosphate (R01526, EC 2.7.1.47). Catalysed by D-ribulokinase: araB_2 (SBC2_62570).
Ribitol <=> D-Ribulose. Ribitol + NAD+ <=> D-Ribulose + NADH + H+ (R01895, EC 1.1.1.56). Catalysed by ribitol 2-dehydrogenase: rbtD (SBC2_62560).
D-Arabitol <=> D-Xylulose. D-Arabitol + NAD+ <=> D-Xylulose + NADH + H+ (R05604, EC 1.1.1.11). Catalysed by D-arabinitol 4-dehydrogenase: mtlK (SBC2_06960).
